One subsystem of 2725477.13 (emmamglass/ProbioticsAndWomensHealth), a genome-scale metabolic model of Pseudomonas tohonis: 3 reactions and 23 genes.
The model file names no subsystems; reactions are grouped by the subsystem or pathway that their identifiers have in BiGG, VMH, KEGG or MetaCyc, so a group may be only a fragment of its pathway.
Identifiers like zal:AZF00_10320 are KEGG genes, often of other species, which seem to stand in for this genome's matching genes.

1. Acyl-Coa Oxidase, EC 1.3.3.6
   Myristoyl-CoA + O2 -> H2O2 + (2E)-Tetradecenoyl-CoA  (cytosol)
   Genes: zal:AZF00_10320 or msd:MYSTI_02768 or rhq:IM25_17325 or rpt:Rpal_0885 or pset:THL1_1944 or tmo:TMO_0697 or rrs:RoseRS_2972 or ssia:A7J05_34605 or paf:PAM18_5107 or pfc:PflA506_1901 or fre:Franean1_4497 or bme:BMEII0495 or pau:PA14_17810 or pre:PCA10_32380

2. Acyl-Coa Oxidase, EC 1.3.3.6
   O2 + Palmitoyl-CoA -> H2O2 + (2E)-Hexadecenoyl-CoA  (cytosol)
   Genes: zal:AZF00_10320 or msd:MYSTI_02768 or rhq:IM25_17325 or rpt:Rpal_0885 or pset:THL1_1944 or tmo:TMO_0697 or rrs:RoseRS_2972 or ssia:A7J05_34605 or paf:PAM18_5107 or pfc:PflA506_1901 or fre:Franean1_4497 or bme:BMEII0495 or pau:PA14_17810 or pre:PCA10_32380

3. Acyl-Coa Oxidase, EC 1.3.3.6
   Hexanoyl-CoA + O2 -> H2O2 + (2E)-Hexenoyl-CoA  (cytosol)
   Genes: zal:AZF00_10320 or pset:THL1_3166 or msd:MYSTI_02768 or psed:DM292_09905 or sted:SPTER_02660 or rhq:IM25_17325 or rpt:Rpal_0885 or rhm:B5V46_18375 or pset:THL1_1944 or ctc:CTC_01387 or tmo:TMO_0697 or bmb:BruAb1_1314 or rrs:RoseRS_2972 or ssia:A7J05_34605 or paf:PAM18_5107 or pfc:PflA506_1901 or fre:Franean1_4497 or bme:BMEII0495 or gps:C427_1949 or masw:AM586_00620 or pau:PA14_17810 or fnu:FN1424 or pre:PCA10_32380

Genes: zal:AZF00_10320, msd:MYSTI_02768, rhq:IM25_17325, rpt:Rpal_0885, pset:THL1_1944, tmo:TMO_0697, rrs:RoseRS_2972, ssia:A7J05_34605, paf:PAM18_5107, pfc:PflA506_1901, fre:Franean1_4497, bme:BMEII0495, pau:PA14_17810, pre:PCA10_32380, pset:THL1_3166, psed:DM292_09905, sted:SPTER_02660, rhm:B5V46_18375, ctc:CTC_01387, bmb:BruAb1_1314, gps:C427_1949, masw:AM586_00620, fnu:FN1424

Subsystem: fatty acid beta-oxidation II (peroxisome)